Organism: Zemynaea arenosa. Proteins placed by automatic annotation (unreviewed entries).

Sub-pathway: glutathione from L-cysteine and L-glutamate
Step 1 of 2: glutamate--cysteine ligase (EC 6.3.2.2). Genes: gshA (E4L96_01495, A0A4Y9SSI4)
  L-cysteine + L-glutamate + ATP = gamma-L-glutamyl-L-cysteine + ADP + phosphate + H(+) [RHEA:13285]
Step 2 of 2: glutathione synthase (EC 6.3.2.3). Genes: gshB (E4L96_14945, A0A4Y9SBV6)
  gamma-L-glutamyl-L-cysteine + glycine + ATP = glutathione + ADP + phosphate + H(+) [RHEA:13557]

Pathway: glutathione biosynthesis (sulfur metabolism) in Zemynaea arenosa.
